# Retinol metabolism - Astur gentilis (Northern goshawk)
KEGG pathway agen00830
Organism: Astur gentilis (Northern goshawk) (Eukaryotes > Animals > Birds > Accipitriformes)
Projected from a reference pathway through KEGG orthologs, so not all of it need apply to this organism.
Only part of this genome's gene assignments is listed here.
Class: Metabolism > Metabolism of cofactors and vitamins

## Reactions
* beta-Carotene => Retinal. beta-Carotene + Oxygen <=> 2 Retinal (R00032, EC 1.13.11.63). Catalysed by beta-carotene 15,15'-dioxygenase: BCO1 (126041246).
* Retinal => Retinoate. Retinal + NAD+ + H2O <=> Retinoate + NADH + H+ (R02123, EC 1.2.1.36). Catalysed by retinal dehydrogenase: ALDH1A1 (126036109), ALDH1A3 (126043383), ALDH1A2 (126043585).
* Retinoate => all-trans-Retinoyl-beta-glucuronide. Retinoate + UDP-glucuronate <=> all-trans-Retinoyl-beta-glucuronide + UDP (R02902, EC 2.4.1.17). Catalysed by glucuronosyltransferase: 126038518, 126044679.
* Retinoate => all-trans-18-Hydroxyretinoic acid. Retinoate + [Reduced NADPH---hemoprotein reductase] + Oxygen <=> all-trans-18-Hydroxyretinoic acid + [Oxidized NADPH---hemoprotein reductase] + H2O (R08390, EC 1.14.14.1, 1.14.14.-). Catalysed by cytochrome P450 family 2 subfamily C: 126042554, 126043766; cytochrome P450 family 3 subfamily A: 126034276, 126034277; cytochrome P450 family 26 subfamily A: CYP26A1 (126042765); cytochrome P450 family 26 subfamily B: CYP26B1 (126053224); cytochrome P450 family 26 subfamily C: CYP26C1 (126042767).
* Retinoate => all-trans-5,6-Epoxyretinoic acid. Retinoate + NADPH + H+ + Oxygen <=> all-trans-5,6-Epoxyretinoic acid + NADP+ + H2O (R08391, EC 1.14.14.1). Catalysed by cytochrome P450 family 3 subfamily A: 126034276, 126034277.
* Retinoate => all-trans-4-Hydroxyretinoic acid. Retinoate + [Reduced NADPH---hemoprotein reductase] + Oxygen <=> all-trans-4-Hydroxyretinoic acid + [Oxidized NADPH---hemoprotein reductase] + H2O (R08392, EC 1.14.14.1, 1.14.14.-). Catalysed by cytochrome P450 family 2 subfamily C: 126042554, 126043766; cytochrome P450 family 2 subfamily W1: 126034198; cytochrome P450 family 3 subfamily A: 126034276, 126034277; cytochrome P450 family 26 subfamily A: CYP26A1; cytochrome P450 family 26 subfamily B: CYP26B1; cytochrome P450 family 26 subfamily C: CYP26C1.
* Retinal => Retinoate. Retinal + Oxygen + H2O <=> Retinoate + Hydrogen peroxide (R02125, EC 1.2.3.1). Catalysed by aldehyde oxidase: AOX1 (126041900), 126052242.
* 11-cis-Retinal <=> 11-cis-Retinol. 11-cis-Retinol + NAD+ <=> 11-cis-Retinal + NADH + H+ (R03048, EC 1.1.1.315, 1.1.1.-). Catalysed by 11-cis-retinol dehydrogenase / 3alpha-hydroxysteroid dehydrogenase: RDH5 (126046456); retinol dehydrogenase 10: RDH10 (126047869).
* 11-cis-Retinol => 11-cis-Retinyl palmitate. Palmitoyl-CoA + 11-cis-Retinol <=> CoA + 11-cis-Retinyl palmitate (R08381, EC 2.3.1.76). Catalysed by diacylglycerol O-acyltransferase 1: DGAT1 (126047083).
* 11-cis-Retinol => 11-cis-Retinyl palmitate. Palmitoylphosphatidylcholine + 11-cis-Retinol <=> 11-cis-Retinyl palmitate + 2-Acyl-sn-glycero-3-phosphocholine (R08389, EC 2.3.1.135). Catalysed by phosphatidylcholine-retinol O-acyltransferase: LRAT (126044697).
* 11-cis-Retinal <=> 11-cis-Retinol. 11-cis-Retinol + NADP+ <=> 11-cis-Retinal + NADPH + H+ (R08380, EC 1.1.1.-). Catalysed by retinol dehydrogenase 10: RDH10.
* 9-cis-Retinol <=> 9-cis-Retinal. 9-cis-Retinol + NAD+ <=> 9-cis-Retinal + NADH + H+ (R08382, EC 1.1.1.315). Catalysed by 11-cis-retinol dehydrogenase / 3alpha-hydroxysteroid dehydrogenase: RDH5.
* 9-cis-Retinal => 9-cis-Retinoic acid. 9-cis-Retinal + Oxygen + H2O <=> 9-cis-Retinoic acid + Hydrogen peroxide (R08384, EC 1.2.3.1). Catalysed by aldehyde oxidase: AOX1, 126052242.
* 9-cis-Retinal => 9-cis-Retinoic acid. 9-cis-Retinal + NAD+ + H2O <=> 9-cis-Retinoic acid + NADH + H+ (R08385, EC 1.2.1.36). Catalysed by retinal dehydrogenase: ALDH1A1, ALDH1A3, ALDH1A2.
* 9-cis-Retinol <=> 9-cis-Retinal. 9-cis-Retinol + NADP+ <=> 9-cis-Retinal + NADPH + H+ (R08383, EC 1.1.1.-). Catalysed by dehydrogenase/reductase SDR family member 4: 126037275; retinol dehydrogenase 12: 126049527.
* Retinol <=> Retinal. Retinol + NAD+ <=> Retinal + NADH + H+ (R02124, EC 1.1.1.1, 1.1.1.105). Catalysed by S-(hydroxymethyl)glutathione dehydrogenase / alcohol dehydrogenase: 126044759; retinol dehydrogenase / 3alpha-hydroxysteroid dehydrogenase: 126039555; retinol dehydrogenase 16: 126046550; alcohol dehydrogenase 1/7: 126044754, 126044758; all-trans-retinol dehydrogenase (NAD+): 126047293, 126050508; dehydrogenase/reductase SDR family member 7C: DHRS7C (126043989).
* Retinol => Retinyl ester. Acyl-CoA + Retinol <=> CoA + Retinyl ester (R02366, EC 2.3.1.76). Catalysed by diacylglycerol O-acyltransferase 1: DGAT1.
* Retinyl ester => Retinol. Retinyl palmitate + H2O <=> Retinol + Hexadecanoic acid (R02368, EC 3.1.1.-). Catalysed by patatin-like phospholipase domain-containing protein 4: PNPLA4 (126053069).
* Retinol <=> Retinyl palmitate. Palmitoyl-CoA + Retinol <=> CoA + Retinyl palmitate (R02367, EC 2.3.1.76). Catalysed by diacylglycerol O-acyltransferase 1: DGAT1.
* Retinol => all-trans-13,14-Dihydroretinol. all-trans-13,14-Dihydroretinol + Acceptor <=> Retinol + Reduced acceptor (R07163, EC 1.3.99.23). Catalysed by all-trans-retinol 13,14-reductase: 126038444, RETSAT (126051624).
* Retinol <=> Retinal. Retinol + NADP+ <=> Retinal + NADPH + H+ (R08379, EC 1.1.1.300, 1.1.1.-). Catalysed by short-chain dehydrogenase/reductase 3: DHRS3 (126043195); dehydrogenase/reductase SDR family member 4: 126037275; retinol dehydrogenase 10: RDH10; retinol dehydrogenase 12: 126049527.
* Retinol => Retinyl ester. Phosphatidylcholine + Retinol <=> 2-Acyl-sn-glycero-3-phosphocholine + Retinyl ester (R08387, EC 2.3.1.135). Catalysed by phosphatidylcholine-retinol O-acyltransferase: LRAT.
* Retinyl ester => 11-cis-Retinol. Retinyl ester + H2O <=> 11-cis-Retinol + Fatty acid (R08388, EC 3.1.1.64). Catalysed by retinoid isomerohydrolase / lutein isomerase: RPE65 (126042036).
* Retinol => all-trans-3,4-Didehydroretinol. Retinol + 2 Reduced adrenal ferredoxin + 2 H+ + Oxygen <=> all-trans-3,4-Didehydroretinol + 2 Oxidized adrenal ferredoxin + 2 H2O (R11952, EC 1.14.19.53). Catalysed by all-trans-retinol 3,4-desaturase: CYP27C1 (126038701).
